EMBL GEMs Mesonia phycicola DSM 21425: Cofactor and Prosthetic Group Biosynthesis
Organism: Mesonia phycicola DSM 21425
112 reactions and 91 genes.
The model file names no subsystems; reactions are grouped by the subsystem or pathway that their identifiers have in BiGG, VMH, KEGG or MetaCyc, so a group may be only a fragment of its pathway.

- Chorismate + L-Glutamine => 4-amino-4-deoxychorismate + L-Glutamate in the cytosol. 4-amino-4-deoxychorismate synthase (EC 2.6.1.85), encoded by WP_073147343.1 and WP_073149794.1.
- 4-amino-4-deoxychorismate => 4-Aminobenzoate + H+ + Pyruvate in the cytosol. 4-aminobenzoate synthase (EC 4.1.3.38), encoded by WP_073148543.1.
- 4-Aminobenzoate + 6-hydroxymethyl-dihydropterin pyrophosphate => Dihydropteroate + Diphosphate in the cytosol. Dihydropteroate synthase (EC 2.5.1.15), encoded by WP_073152156.1.
- ATP + Dihydropteroate + L-Glutamate => ADP + 7,8-Dihydrofolate + H+ + Phosphate in the cytosol. Dihydrofolate synthase (EC 6.3.2.17), encoded by WP_073153130.1.
- 7,8-Dihydrofolate + H+ + Nicotinamide adenine dinucleotide phosphate - reduced <=> Nicotinamide adenine dinucleotide phosphate + 5,6,7,8-Tetrahydrofolate in the cytosol. Dihydrofolate reductase (EC 1.5.1.3), encoded by WP_073152219.1.
- Glyceraldehyde 3-phosphate + H+ + Pyruvate => CO2 + 1-deoxy-D-xylulose 5-phosphate in the cytosol. 1-deoxy-D-xylulose 5-phosphate synthase (EC 2.2.1.7), encoded by WP_073148845.1.
- 1-deoxy-D-xylulose 5-phosphate + Nicotinamide adenine dinucleotide + O-Phospho-4-hydroxy-L-threonine => CO2 + H+ + 2 H2O + Nicotinamide adenine dinucleotide - reduced + Pyridoxine 5'-phosphate + Phosphate in the cytosol. Pyridoxine 5'-phosphate synthase, encoded by WP_073149352.1 and WP_073150882.1.
- O2 + Pyridoxine 5'-phosphate => Hydrogen peroxide + Pyridoxal 5'-phosphate in the cytosol. Pyridoxine 5'-phosphate oxidase (EC 1.4.3.5), encoded by WP_073148315.1.
- D-Alanine + Pyridoxal 5'-phosphate => Pyridoxamine 5'-phosphate + Pyruvate in the cytosol. D-alanine transaminase, encoded by WP_073147185.1.
- H2O + Pyridoxamine 5'-phosphate => Phosphate + Pyridoxamine in the cytosol. Hypothetical enyme (EC 3.1.3.74), no gene assigned.
- H2O + O2 + Pyridoxamine 5'-phosphate => Hydrogen peroxide + Ammonium + Pyridoxal 5'-phosphate in the cytosol. Pyridoxamine 5'-phosphate oxidase (EC 1.4.3.5), encoded by WP_073148315.1.
- L-Alanine + Pyridoxal 5'-phosphate => Pyridoxamine 5'-phosphate + Pyruvate in the cytosol. Alanine transaminase, encoded by WP_073147185.1.
- H2O + Pyridoxal 5'-phosphate => Phosphate + Pyridoxal in the cytosol. Pyridoxal 5-phosphate phosphatase (EC 3.1.3.74), encoded by WP_073152355.1.
- ATP + Pyridoxal => ADP + H+ + Pyridoxal 5'-phosphate in the cytosol. Pyridoxal kinase (EC 2.7.1.35), no gene assigned.
- H2O + Pyridoxine 5'-phosphate => Phosphate + Pyridoxine in the cytosol. Pyridoxine 5-phosphate phosphatase (EC 3.1.3.74), encoded by WP_073152355.1.
- ATP + Dehydroglycine + 1-deoxy-D-xylulose 5-phosphate + H+ + IscS with bound sulfur + Nicotinamide adenine dinucleotide phosphate - reduced => 4-Methyl-5-(2-phosphoethyl)-thiazole + AMP + CO2 + 2 H2O + IscS sulfur acceptor protein + Nicotinamide adenine dinucleotide phosphate + Diphosphate in the cytosol. Thiazole phosphate synthesis, no gene assigned.
- 2-Methyl-4-amino-5-hydroxymethylpyrimidine diphosphate + 4-Methyl-5-(2-phosphoethyl)-thiazole + H+ => Diphosphate + Thiamin monophosphate in the cytosol. Thiamine-phosphate diphosphorylase (EC 2.5.1.3), encoded by WP_073149472.1 or WP_073149474.1 or WP_073150115.1 or WP_073150995.1.
- ATP + Thiamin monophosphate => ADP + Thiamine diphosphate in the cytosol. Thiamine-phosphate kinase (EC 2.7.4.16), encoded by WP_073150593.1.
- 2-Oxoglutarate + H+ + Thiamine diphosphate => CO2 + Succinate semialdehyde-thiamin diphosphate anion in the cytosol. 2-oxoglutarate decarboxylase (EC 4.1.1.71), no gene assigned.
- Isochorismate + Succinate semialdehyde-thiamin diphosphate anion => 2-Succinyl-6-hydroxy-2,4-cyclohexadiene-1-carboxylate + Pyruvate + Thiamine diphosphate in the cytosol. 2-succinyl-6-hydroxy-2,4-cyclohexadiene 1-carboxylate synthase, encoded by WP_073149845.1.
- 2-Succinyl-6-hydroxy-2,4-cyclohexadiene-1-carboxylate => H2O + O-Succinylbenzoate in the cytosol. O-succinylbenzoate-CoA synthase (EC 4.2.1.113), no gene assigned.
- ATP + Coenzyme A + O-Succinylbenzoate => AMP + Diphosphate + O-Succinylbenzoyl-CoA in the cytosol. O-succinylbenzoate-CoA ligase (EC 6.2.1.26), encoded by WP_073151283.1.
- O-Succinylbenzoyl-CoA => Coenzyme A + 1,4-Dihydroxy-2-naphthoate in the cytosol. Naphthoate synthase (EC 4.1.3.36), encoded by WP_073149838.1.
- 1,4-Dihydroxy-2-naphthoate + All-trans-Octaprenyl diphosphate => 2-Demethylmenaquinone 8 + CO2 + H+ + Diphosphate in the cytosol. 1,4-dihydroxy-2-naphthoate octaprenyltransferase, encoded by WP_073151271.1.
- 2-Demethylmenaquinone 8 + S-Adenosyl-L-methionine => S-Adenosyl-L-homocysteine + H+ + Menaquinone 8 in the cytosol. S-adenosylmethione:2-demethylmenaquinone methyltransferase, encoded by WP_073147990.1.
- 1,4-Dihydroxy-2-naphthoate + H+ + All-trans-Octaprenyl diphosphate => 2-Demethylmenaquinol 8 + CO2 + Diphosphate in the cytosol. 1,4-dihydroxy-2-naphthoate octaprenyltransferase (EC 2.5.1.74), encoded by WP_073151271.1.
- 2-Demethylmenaquinol 8 + S-Adenosyl-L-methionine => S-Adenosyl-L-homocysteine + H+ + Menaquinol 8 in the cytosol. S-adenosylmethione:2-demthylmenaquinole methyltransferase (menaquinone 8) (EC 2.1.1.163), encoded by WP_073147458.1 or WP_073147990.1 or WP_073148862.1.
- 2 H2O + Thiamine diphosphate => H+ + 2 Phosphate + Thiamin in the cytosol. Acidphosphatase (EC 3.1.3.2), no gene assigned.
- L-Cysteine + IscS sulfur acceptor protein => L-Alanine + IscS with bound sulfur in the cytosol. ISC Cysteine desulfuration, encoded by WP_073149978.1.
- ATP + L-Glutamate + TRNA (Glu) => AMP + L-Glutamyl-tRNA(Glu) + Diphosphate in the cytosol. Glutamyl-tRNA synthetase (EC 6.1.1.24), encoded by WP_073149287.1.
- L-Glutamyl-tRNA(Glu) + H+ + Nicotinamide adenine dinucleotide phosphate - reduced => L-Glutamate 1-semialdehyde + Nicotinamide adenine dinucleotide phosphate + TRNA (Glu) in the cytosol. Glutamyl-tRNA reductase (EC 1.2.1.70), encoded by WP_073150411.1.
- L-Glutamate 1-semialdehyde <=> 5-Amino-4-oxopentanoate in the cytosol. Glutamate-1-semialdehyde aminotransferase (EC 5.4.3.8), encoded by WP_073152048.1.
- 2 5-Amino-4-oxopentanoate => H+ + 2 H2O + Porphobilinogen in the cytosol. Porphobilinogen synthase (EC 4.2.1.24), encoded by WP_073150387.1.
- H2O + 4 Porphobilinogen => Hydroxymethylbilane + 4 Ammonium in the cytosol. Hydroxymethylbilane synthase (EC 4.3.1.8), encoded by WP_073150408.1.
- Hydroxymethylbilane => H2O + Uroporphyrinogen III in the cytosol. Uroporphyrinogen-III synthase (EC 4.2.1.75), no gene assigned.
- 4 H+ + Uroporphyrinogen III => 4 CO2 + Coproporphyrinogen III in the cytosol. Uroporphyrinogen decarboxylase (uroporphyrinogen III) (EC 4.1.1.37), encoded by WP_073150397.1.
- Coproporphyrinogen III + 2 H+ + O2 => 2 CO2 + 2 H2O + Protoporphyrinogen IX in the cytosol. Coproporphyrinogen oxidase (O2 required) (EC 1.3.3.3), encoded by WP_073150389.1 or WP_073153203.1.
- 1.5 O2 + Protoporphyrinogen IX => 3 H2O + Protoporphyrin in the cytosol. Protoporphyrinogen oxidase (aerobic) (EC 1.3.3.4), encoded by WP_073150419.1 or WP_073151431.1.
- Fe2+ + Protoporphyrin => 2 H+ + Protoheme in the cytosol. Ferrochelatase (EC 4.99.1.1), encoded by WP_073150417.1.
- Farnesyl diphosphate + H2O + Protoheme => Heme O + Diphosphate in the cytosol. Heme O synthase (EC 2.5.1.-), encoded by WP_073150806.1.
- 2 S-Adenosyl-L-methionine + Coproporphyrinogen III => 2 CO2 + 2 5'-Deoxyadenosine + 2 L-Methionine + Protoporphyrinogen IX in the cytosol. Oxygen Independent coproporphyrinogen-III oxidase (EC 1.3.99.22), encoded by WP_073151212.1.
- 5'-Deoxyadenosine + H2O => 5'-deoxyribose + Adenine in the cytosol. 5'-deoxyadenosine nuclosidase, no gene assigned.
- L-Glutamate + 2-Oxo-3-hydroxy-4-phosphobutanoate <=> 2-Oxoglutarate + O-Phospho-4-hydroxy-L-threonine in the cytosol. O-Phospho-4-hydroxy-L-threonine:2-oxoglutarate aminotransferase (EC 2.6.1.52), no gene assigned.
- H2O + O-Phospho-4-hydroxy-L-threonine => 4-Hydroxy-L-threonine + Phosphate in the cytosol. 4-Hydroxy-L-threonine synthase (EC 4.2.3.1), encoded by WP_073148377.1.
- 4-Hydroxy-L-threonine + ATP => ADP + H+ + O-Phospho-4-hydroxy-L-threonine in the cytosol. 4-Hydroxy-L-threonine kinase (EC 2.7.1), encoded by WP_073148375.1.
- 5-amino-1-(5-phospho-D-ribosyl)imidazole + H2O => 4-Amino-2-methyl-5-phosphomethylpyrimidine + 2 Formate + 4 H+ in the cytosol. 4-amino-2-methyl-5-phosphomethylpyrimidine synthetase, encoded by WP_073150112.1.
- 4-Amino-2-methyl-5-phosphomethylpyrimidine + ATP => 2-Methyl-4-amino-5-hydroxymethylpyrimidine diphosphate + ADP in the cytosol. Phosphomethylpyrimidine kinase (EC 2.7.4.7), encoded by WP_073149474.1.
- 2-Methyl-4-amino-5-hydroxymethylpyrimidine diphosphate + H2O => 4-Amino-2-methyl-5-phosphomethylpyrimidine + H+ + Phosphate in the cytosol. 2-Methyl-4-amino-5-hydroxymethylpyrimidine diphosphatase, encoded by WP_073152355.1.
- 5-amino-1-(5-phospho-D-ribosyl)imidazole + H2O + Nicotinamide adenine dinucleotide => 4-Amino-2-methyl-5-phosphomethylpyrimidine + 2 Formate + 3 H+ + Nicotinamide adenine dinucleotide - reduced in the cytosol. 4-amino-2-methyl-5-phosphomethylpyrimidine synthetase, encoded by WP_073150112.1.
- L-Aspartate + H+ => Beta-Alanine + CO2 in the cytosol. Aspartate 1-decarboxylase (EC 4.1.1.15), encoded by WP_073149939.1 or WP_073150251.1.
- Beta-Alanine + ATP + (R)-Pantoate => AMP + H+ + (R)-Pantothenate + Diphosphate in the cytosol. Pantothenate synthase (EC 6.3.2.1), encoded by WP_073150254.1.
- ATP + (R)-Pantothenate => D-4'-Phosphopantothenate + ADP + H+ in the cytosol. Pantothenate kinase (EC 2.7.1.33), encoded by WP_073148780.1 or WP_073151666.1.
- D-4'-Phosphopantothenate + CTP + L-Cysteine => N-((R)-4-Phosphopantothenoyl)-L-cysteine + CMP + H+ + Diphosphate in the cytosol. Phosphopantothenate-cysteine ligase (EC 6.3.2.5), encoded by WP_073151463.1.
- N-((R)-4-Phosphopantothenoyl)-L-cysteine + H+ => CO2 + Pantetheine 4'-phosphate in the cytosol. Phosphopantothenoylcysteine decarboxylase (EC 4.1.1.36), encoded by WP_073151463.1.
- ATP + H+ + Pantetheine 4'-phosphate => Dephospho-CoA + Diphosphate in the cytosol. Pantetheine-phosphate adenylyltransferase (EC 2.7.7.3), encoded by WP_073147273.1.
- ATP + Dephospho-CoA => ADP + Coenzyme A + H+ in the cytosol. Dephospho-CoA kinase (EC 2.7.1.24), encoded by WP_073151491.1.
- L-Aspartate + O2 => H+ + Hydrogen peroxide + Iminoaspartate in the cytosol. L-aspartate oxidase (EC 1.4.3.16), no gene assigned.
- Dihydroxyacetone phosphate + Iminoaspartate => 2 H2O + Phosphate + Quinolinate in the cytosol. Quinolinate synthase (EC 2.5.1.72), no gene assigned.
- 2 H+ + 5-Phospho-alpha-D-ribose 1-diphosphate + Quinolinate => CO2 + Nicotinate D-ribonucleotide + Diphosphate in the cytosol. Nicotinate-nucleotide diphosphorylase (carboxylating) (EC 2.4.2.19), encoded by WP_073149699.1.
- L-Cysteine + Dethiobiotin => L-Alanine + Biotin + 2 H+ in the cytosol. Biotin synthase (ala-L producing), encoded by WP_073148919.1.
- Dethiobiotin + 2 Sulfur <=> Biotin + Hydrogen sulfide in the cytosol. Biotin synthase (EC 2.8.1.6), no gene assigned.
- S-Adenosyl-L-methionine + Dethiobiotin + Sulfur => Biotin + 5'-Deoxyadenosine + H+ + L-Methionine in the cytosol. Biotin synthase (EC 2.8.1.6), encoded by WP_073148919.1.
- D-Ribulose 5-phosphate => 3,4-dihydroxy-2-butanone 4-phosphate + Formate + H+ in the cytosol. 3,4-Dihydroxy-2-butanone-4-phosphate synthase (EC 4.1.99.12), encoded by WP_073150027.1.
- 4-(1-D-Ribitylamino)-5-aminouracil + 3,4-dihydroxy-2-butanone 4-phosphate => 6,7-Dimethyl-8-(1-D-ribityl)lumazine + 2 H2O + Phosphate in the cytosol. Riboflavin synthase (EC 2.5.1.78), encoded by WP_073149350.1 or WP_073151621.1 or (WP_073149350.1 and WP_073151621.1).
- 2 6,7-Dimethyl-8-(1-D-ribityl)lumazine => 4-(1-D-Ribitylamino)-5-aminouracil + Riboflavin in the cytosol. Riboflavin synthase (EC 2.5.1.9), encoded by WP_073151621.1 or (WP_073149350.1 and WP_073151621.1).
- H+ + Nicotinamide adenine dinucleotide phosphate - reduced + Riboflavin => Nicotinamide adenine dinucleotide phosphate + Reduced riboflavin in the cytosol. Flavin reductase (EC 1.5.1.41), encoded by WP_073147337.1.
- H+ + Nicotinamide adenine dinucleotide - reduced + Riboflavin => Nicotinamide adenine dinucleotide + Reduced riboflavin in the cytosol. Flavin reductase (NAD) (EC 1.5.1.41), encoded by WP_073147337.1.
- ATP + Riboflavin => ADP + FMN + H+ in the cytosol. Riboflavin kinase (EC 2.7.1.26), encoded by WP_073150326.1.
- ATP + FMN + H+ => Flavin adenine dinucleotide oxidized + Diphosphate in the cytosol. FMN adenylyltransferase (EC 2.7.7.2), encoded by WP_073150326.1.
- FMN + H+ + Nicotinamide adenine dinucleotide - reduced => Reduced FMN + Nicotinamide adenine dinucleotide in the cytosol. FMN reductase (EC 1.5.1.42), encoded by WP_073148240.1.
- D-Erythrose 4-phosphate + H2O + Nicotinamide adenine dinucleotide <=> 4-Phospho-D-erythronate + 2 H+ + Nicotinamide adenine dinucleotide - reduced in the cytosol. Erythrose 4-phosphate dehydrogenase (EC 1.2.1.72), encoded by WP_073149752.1 or WP_073151074.1.
- 4-Phospho-D-erythronate + Nicotinamide adenine dinucleotide <=> H+ + Nicotinamide adenine dinucleotide - reduced + 2-Oxo-3-hydroxy-4-phosphobutanoate in the cytosol. Erythronate 4-phosphate (4per) dehydrogenase (EC 1.1.1.290), encoded by WP_073150349.1.
- Flavin adenine dinucleotide oxidized + H+ + Nicotinamide adenine dinucleotide - reduced => Flavin adenine dinucleotide reduced + Nicotinamide adenine dinucleotide in the cytosol. FAD reductase (EC 1.5.1.45), encoded by WP_073149470.1.
- ATP + GDP => AMP + H+ + Guanosine 3',5'-bis(diphosphate) in the cytosol. GDP diphosphokinase (EC 2.7.6.5), encoded by WP_073151780.1.
- H2O + Guanosine 3',5'-bis(diphosphate) => GDP + Diphosphate in the cytosol. Guanosine-3',5'-bis(diphosphate) 3'-diphosphatase (EC 3.1.7.2), encoded by WP_073149857.1.
- Oxidized glutathione + H+ + Nicotinamide adenine dinucleotide phosphate - reduced <=> 2 Reduced glutathione + Nicotinamide adenine dinucleotide phosphate in the cytosol. Glutathione oxidoreductase (EC 1.8.1.7), encoded by WP_073148999.1.
- GTP + H2O => 2-Amino-4-hydroxy-6-(erythro-1,2,3-trihydroxypropyl)dihydropteridine triphosphate + Formate + H+ in the cytosol. GTP cyclohydrolase I (EC 3.5.4.16), encoded by WP_073148683.1.
- 2-Amino-4-hydroxy-6-(erythro-1,2,3-trihydroxypropyl)dihydropteridine triphosphate + H2O => Dihydroneopterin monophosphate + H+ + Diphosphate in the cytosol. Dihydroneopterin triphosphate pyrophosphatase (EC 3.6.1.67), encoded by WP_073147543.1 or WP_073151164.1.
- Dihydroneopterin monophosphate + H2O => Dihydroneopterin + Phosphate in the cytosol. Dihydroneopterin monophosphate dephosphorylase (EC 3.6.1.-), encoded by WP_073147543.1 or WP_073151164.1.
- Dihydroneopterin <=> 6-hydroxymethyl dihydropterin + Glycolaldehyde in the cytosol. Dihydroneopterin aldolase reversible (EC 4.1.2.25), encoded by WP_073147175.1 or WP_073149303.1.
- 6-hydroxymethyl dihydropterin + ATP => 6-hydroxymethyl-dihydropterin pyrophosphate + AMP + H+ in the cytosol. 6-hydroxymethyl-dihydropterin pyrophosphokinase (EC 2.7.6.3), no gene assigned.
- GTP + 3 H2O => 2,5-Diamino-6-(ribosylamino)-4-(3H)-pyrimidinone 5'-phosphate + Formate + 2 H+ + Diphosphate in the cytosol. GTP cyclohydrolase II (25drapp) (EC 3.5.4.25), encoded by WP_073150027.1.
- 2,5-Diamino-6-(ribosylamino)-4-(3H)-pyrimidinone 5'-phosphate + H+ + H2O => 5-Amino-6-(5'-phosphoribosylamino)uracil + Ammonium in the cytosol. Diaminohydroxyphosphoribosylaminopryrimidine deaminase (25drapp) (EC 3.5.4.26), encoded by WP_073151425.1.
- 5-Amino-6-(5'-phosphoribosylamino)uracil + H+ + Nicotinamide adenine dinucleotide phosphate - reduced => 5-Amino-6-(5'-phosphoribitylamino)uracil + Nicotinamide adenine dinucleotide phosphate in the cytosol. 5-amino-6-(5-phosphoribosylamino)uracil reductase (EC 1.1.1.193), encoded by WP_073151425.1 or (WP_073149350.1 and WP_073151621.1).
- 5-Amino-6-(5'-phosphoribitylamino)uracil + H2O => 4-(1-D-Ribitylamino)-5-aminouracil + Phosphate in the cytosol. Pyrimidine phosphatase (EC 3.1.3.-), encoded by WP_073149350.1 and WP_073151621.1.
- ATP + GTP => AMP + Guanosine 3'-diphosphate 5'-triphosphate + H+ in the cytosol. GTP diphosphokinase (EC 2.7.6.5), encoded by WP_073151780.1.
- Guanosine 3'-diphosphate 5'-triphosphate + H2O => GTP + Diphosphate in the cytosol. Guanosine 3'-diphosphate 5'-triphosphate 3'-diphosphatase (EC 3.1.7.2), encoded by WP_073149857.1.
- 4-Methyl-5-(2-hydroxyethyl)-thiazole + ATP => 4-Methyl-5-(2-phosphoethyl)-thiazole + ADP + H+ in the cytosol. Hydroxyethylthiazole kinase (EC 2.7.1.50), encoded by WP_073149470.1.
- 4-Amino-5-hydroxymethyl-2-methylpyrimidine + ATP => 4-Amino-2-methyl-5-phosphomethylpyrimidine + ADP + H+ in the cytosol. Hydroxymethylpyrimidine kinase (ATP) (EC 2.7.1.49), encoded by WP_073149474.1.
- Chorismate <=> Isochorismate in the cytosol. Isochorismate synthase (EC 5.4.4.2), encoded by WP_073149849.1.
- Isopentenyl diphosphate <=> Dimethylallyl diphosphate in the cytosol. Isopentenyl-diphosphate D-isomerase (EC 5.3.3.2), encoded by WP_073152371.1.
- Dimethylallyl diphosphate + Isopentenyl diphosphate => Geranyl diphosphate + Diphosphate in the cytosol. Dimethylallyltranstransferase (EC 2.5.1.1), encoded by WP_073150631.1 or WP_073152765.1.
- Geranyl diphosphate + Isopentenyl diphosphate => Farnesyl diphosphate + Diphosphate in the cytosol. Geranyltranstransferase (EC 2.5.1.10), encoded by WP_073150631.1 or WP_073152765.1.
- Farnesyl diphosphate + 5 Isopentenyl diphosphate => All-trans-Octaprenyl diphosphate + 5 Diphosphate in the cytosol. Octaprenyl pyrophosphate synthase (EC 2.5.1.90), encoded by WP_073152765.1.
- Farnesyl diphosphate + 8 Isopentenyl diphosphate => 8 Diphosphate + Undecaprenyl diphosphate in the cytosol. Undecaprenyl diphosphate synthase (EC 2.5.1, 2.5.1.31, 2.5.1.), encoded by WP_073150871.1.
- H+ + Octanoyl-ACP (n-C8:0ACP) => Acyl carrier protein + Octanoate (protein bound) in the cytosol. Lipoyl(octanoyl) transferase, encoded by WP_073153235.1.
- [4Fe-4S] iron-sulfur cluster + 2 S-Adenosyl-L-methionine + H+ + Nicotinamide adenine dinucleotide + Octanoate (protein bound) => [2Fe-2S] iron-sulfur cluster + 2 5'-Deoxyadenosine + 2 Fe2+ + Lipoate (protein bound) + 2 L-Methionine + Nicotinamide adenine dinucleotide - reduced in the cytosol. Lipoate synthase, encoded by WP_073151071.1.
- [2Fe-2S] iron-sulfur cluster + S-Adenosyl-L-methionine + Dethiobiotin => [2Fe-1S] desulfurated iron-sulfur cluster + Biotin + 5'-Deoxyadenosine + H+ + L-Methionine in the cytosol. Biotin synthase, encoded by WP_073148919.1.
- [2Fe-1S] desulfurated iron-sulfur cluster + ATP + H2O + SufBCD scaffold complex + SufSE with bound sulfur => ADP + 5 H+ + Phosphate + SufBCD with bound [2Fe-2S] cluster + SufSE sulfur acceptor complex in the cytosol. SUF [2Fe-2S] regeneration, encoded by WP_073150598.1 and WP_073150604.1 and WP_073150607.1 and WP_073150610.1 and WP_073151026.1.
- ATP + Flavin adenine dinucleotide reduced + 2 Fe2+ + H2O + SufBCD with bound [2Fe-2S] cluster + 2 SufSE with bound sulfur => ADP + Flavin adenine dinucleotide oxidized + 7 H+ + Phosphate + SufBCD with two bound [2Fe-2S] clusters + 2 SufSE sulfur acceptor complex in the cytosol. SUF [2Fe-2S] Synthesis II, no gene assigned.
- Flavin adenine dinucleotide reduced + 2 H+ + SufBCD with two bound [2Fe-2S] clusters => Flavin adenine dinucleotide oxidized + SufBCD with bound [4Fe-4S] cluster in the cytosol. SUF [4Fe-4S] Reduction, encoded by WP_073150598.1 and WP_073150604.1 and WP_073150607.1.
- 4 H+ + SufBCD with bound [4Fe-4S] cluster => [4Fe-4S] iron-sulfur cluster + SufBCD scaffold complex in the cytosol. SUF [4Fe-4S] Transfer, no gene assigned.
- L-Cysteine + SufSE sulfur acceptor complex => L-Alanine + SufSE with bound sulfur in the cytosol. SUF Cysteine desulfuration, encoded by WP_073150610.1 and WP_073151026.1.
- 3-Methyl-2-oxobutanoate + H2O + 5,10-Methylenetetrahydrofolate => 2-Dehydropantoate + 5,6,7,8-Tetrahydrofolate in the cytosol. 3-methyl-2-oxobutanoate hydroxymethyltransferase (EC 2.1.2.11), encoded by WP_073149729.1.
- 2-Dehydropantoate + H+ + Nicotinamide adenine dinucleotide phosphate - reduced => Nicotinamide adenine dinucleotide phosphate + (R)-Pantoate in the cytosol. 2-dehydropantoate 2-reductase (EC 1.1.1.169), encoded by WP_073147014.1.
- H2O + Nicotinamide adenine dinucleotide => AMP + 2 H+ + NMN in the cytosol. NAD diphosphatase (EC 3.6.1.9), encoded by WP_073151439.1.
- ATP + H+ + NMN => Nicotinamide adenine dinucleotide + Diphosphate in the cytosol. Nicotinamide-nucleotide adenylyltransferase (EC 2.7.7.18), encoded by WP_073149038.1.
- ATP + Nicotinamide adenine dinucleotide => ADP + H+ + Nicotinamide adenine dinucleotide phosphate in the cytosol. NAD kinase (EC 2.7.1.23), encoded by WP_073150877.1.
- ATP + Deamino-NAD+ + Ammonium => AMP + H+ + Nicotinamide adenine dinucleotide + Diphosphate in the cytosol. NAD synthase (nh3) (EC 6.3.1.5), encoded by WP_073152749.1.
- H2O + Nicotinamide => Nicotinate + Ammonium in the cytosol. Nicotinamidase (EC 3.5.1.19), encoded by WP_073148821.1.
- ATP + H2O + Nicotinate + 5-Phospho-alpha-D-ribose 1-diphosphate => ADP + Nicotinate D-ribonucleotide + Phosphate + Diphosphate in the cytosol. Nicotinic acid mononucleotide pyrophosphorylase (EC 6.3.4.21), encoded by WP_073148823.1.
- S-Adenosyl-L-methionine + Nicotinamide adenine dinucleotide phosphate - reduced + L-Tyrosine => P-Cresol + 5'-Deoxyadenosine + Dehydroglycine + H+ + L-Methionine + Nicotinamide adenine dinucleotide phosphate in the cytosol. Tyrosine lyase (EC 4.1.99.19), encoded by WP_073150117.1.